Organism: Miscanthus sinensis
Source: MapMan bin assignment (PLAZA 5.0)

Genes assigned to this bin (3):
- Misin14G126400
- MisinT295300
- Misin15G135500

MapMan bin: Cellular respiration > oxidative phosphorylation > cytochrome c oxidase complex > core components > component COX5c
Identifier: 2.4.5.1.5
Parent bin: Cellular respiration > oxidative phosphorylation > cytochrome c oxidase complex > core components
